EMBL GEMs Rickettsia rhipicephali str 3 7 female6 CWPP: genome-scale metabolic model of Rickettsia rhipicephali str 3 7 female6 CWPP
Built automatically with CarveMe from the RefSeq genome (Machado et al. 2018, PMID 30192979).

The model has 797 reactions, 668 metabolites and 197 genes. Metabolites by compartment: cytosol 471, periplasm 107, extracellular space 90.
The model file names no subsystems; reactions are grouped by the subsystem or pathway that their identifiers have in BiGG, VMH, KEGG or MetaCyc, so a group may be only a fragment of its pathway.

Subsystems (reactions, genes):
- Cell Envelope Biosynthesis: 112, 23
- Exchange and demand reactions: 93, 0
- Cofactor and Prosthetic Group Biosynthesis: 71, 44
- Glycerophospholipid metabolism: 66, 7
- Transport, Inner Membrane: 61, 8
- Transport: 50, 7
- Nucleotide Salvage Pathway: 36, 16
- Transport, extracellular: 30, 9
- Murein Recycling: 26, 8
- Inorganic Ion Transport and Metabolism: 25, 10
- Alternate Carbon Metabolism: 21, 9
- Transport, Outer Membrane Porin: 19, 1
- Membrane Lipid Metabolism: 13, 6
- Lipopolysaccharide Biosynthesis / Recycling: 11, 9
- Murein Biosynthesis: 11, 6
- Valine, leucine, and isoleucine metabolism: 9, 3
- Threonine and Lysine Metabolism: 9, 7
- Citric Acid Cycle: 8, 7
- Fatty Acid Metabolism: 7, 1
- Folate Metabolism: 7, 3
- Cysteine Metabolism: 6, 5
- Reactions with no subsystem: 6, 4
- Oxidative Phosphorylation: 6, 8
- Pentose phosphate pathway: 6, 1
- Tyrosine, Tryptophan, and Phenylalanine Metabolism: 5, 2
- Transport, Outer Membrane: 4, 0
- Methionine Metabolism: 3, 0
- Folate biosynthesis: 3, 1
- Glycolysis / Gluconeogenesis: 3, 2
- Galactose metabolism: 3, 0
- Glycine and Serine Metabolism: 3, 2
- Purine and Pyrimidine Biosynthesis: 3, 1
- NAD Metabolism: 3, 1
- Nucleotide Metabolism: 2, 1
- Nucleotides: 2, 1
- TCA cycle: 2, 1
- Alanine and Aspartate Metabolism: 2, 2
- ATP-driven transport: 2, 3
- Respiratory chain: 2, 0
- Aromatic Compound degradation: 2, 0
- Vitamins and Cofactor Biosynthesis: 2, 1
- Pyrimidine metabolism: 2, 2
- Nitrogen metabolism: 2, 0
- Glutamate metabolism: 2, 2
- Anaplerotic Reactions: 2, 2
- Histidine metabolism: 2, 1
- Biomass and maintenance functions: 2, 2
- Central Metabolism: 2, 2
- Glycine, serine, alanine, and threonine metabolism: 2, 1
- Pyruvate metabolism: 1, 0
- Aminosugars metabolism: 1, 0
- Vitamins & Cofactor Biosynthesis: 1, 0
- Stickland Reaction: 1, 0
- ROS Detoxification: 1, 0
- Secondary transporters: 1, 0
- Glyoxylate and dicarboxylate metabolism: 1, 1
- Glutathione metabolism: 1, 0
- Butanoate metabolism: 1, 0
- Terpenoid backbone biosynthesis: 1, 0
- Citrate cycle (TCA cycle): 1, 1
- Channel-type facilitator: 1, 1
- Anaplerotic Pathway: 1, 0
- Glycine, serine and threonine metabolism: 1, 0
- Fructose and mannose metabolism: 1, 0
- Carbohydrates and related molecules: 1, 0
- Polyprenyl Metabolism: 1, 0
- Other: 1, 0
- Nitrite metabolism: 1, 1
- Photorespiration/Glyoxylate Degredation: 1, 0
- Amino Acid Metabolism: 1, 0
- Propanoate metabolism: 1, 1
- Pentose and glucuronate interconversions: 1, 0
- Amino acids and related molecules: 1, 0
- Cofactor and Prosthetic Group Metabolism: 1, 2
- Aminosugar metabolism: 1, 1

Biomass reaction Biomass reaction: 0.000215957 10-Formyltetrahydrofolate + 0.497466 L-Alanine + 0.000215957 S-Adenosyl-L-methionine + 0.286451 L-Arginine + 0.233442 L-Asparagine + 0.233442 L-Aspartate + 52.4155 ATP + 0.00504062 Calcium + 0.00504062 Chloride + 0.000557809 Coenzyme A + 9.68419e-05 Co2+ + 0.129292 CTP + 0.000686609 Cu2+ + 0.0886878 L-Cysteine + 0.0253397 DATP + 0.0261638 DCTP + 0.0261638 DGTP + 0.0253397 DTTP + 0.000215957 Flavin adenine dinucleotide oxidized + 0.00650293 Fe2+ + 0.00756142 Fe3+ + 0.254849 L-Glutamine + 0.254849 L-Glutamate + 0.59329 Glycine + 0.208303 GTP + 47.0666 H2O + 0.0917461 L-Histidine + 0.281354 L-Isoleucine + 0.189029 Potassium + 0.436303 L-Leucine + 0.332324 L-Lysine + 0.148832 L-Methionine + 0.00840103 Magnesium + 0.000215957 5,10-Methylenetetrahydrofolate + 0.000669178 Mn2+ + 9.68419e-05 Menaquinol 8 + 0.00177318 Nicotinamide adenine dinucleotide + 0.000432883 Nicotinamide adenine dinucleotide phosphate + 0.179414 L-Phenylalanine + 0.214074 L-Proline + 0.000215957 Pyridoxal 5'-phosphate + 0.000215957 Riboflavin + 0.208977 L-Serine + 0.004201 Sulfate + 0.000215957 5,6,7,8-Tetrahydrofolate + 0.000215957 Thiamine diphosphate + 0.245675 L-Threonine + 0.0550478 L-Tryptophan + 0.133541 L-Tyrosine + 0.0968419 Undecaprenyl-diphospho-N-acetylmuramoyl-(N-acetylglucosamine)-L-ala-D-glu-meso-2,6-diaminopimeloyl-D-ala-D-ala + 0.139553 UTP + 0.409798 L-Valine + 0.000330231 Zinc => 52.2462 ADP + 52.2462 H+ + 52.242 Phosphate + 0.749462 Diphosphate